Organism: Bacteroides stercoris. Proteins placed by automatic annotation (unreviewed entries).

Sub-pathway: L-tryptophan from chorismate
Step 2 of 5: anthranilate phosphoribosyltransferase (EC 2.4.2.18). Genes: trpD (AA415_02967, A0A108T2L9)
  N-(5-phospho-beta-D-ribosyl)anthranilate + diphosphate = 5-phospho-alpha-D-ribose 1-diphosphate + anthranilate [RHEA:11768]
Step 3 of 5: phosphoribosylanthranilate isomerase (EC 5.3.1.24). Genes: trpF (AA415_02969, A0A108T2S9)
  N-(5-phospho-beta-D-ribosyl)anthranilate = 1-(2-carboxyphenylamino)-1-deoxy-D-ribulose 5-phosphate [RHEA:21540]
Step 4 of 5: indole-3-glycerol-phosphate synthase (EC 4.1.1.48). Genes: trpC (AA415_02968, A0A108T2T2)
  1-(2-carboxyphenylamino)-1-deoxy-D-ribulose 5-phosphate + H(+) = (1S,2R)-1-C-(indol-3-yl)glycerol 3-phosphate + CO2 + H2O [RHEA:23476]
Step 5 of 5: tryptophan synthase (EC 4.2.1.20). Genes: trpB_2 (AA415_02964, A0A108T2Q0), trpA (AA415_02970, A0A108T2Z9), trpB_1 (AA415_01755, A0A108T8I8)
  (1S,2R)-1-C-(indol-3-yl)glycerol 3-phosphate + L-serine = D-glyceraldehyde 3-phosphate + L-tryptophan + H2O [RHEA:10532]

Pathway: L-tryptophan biosynthesis (amino-acid biosynthesis) in Bacteroides stercoris.
